# Protein biosynthesis > translation initiation > Pre-Initiation Complex (PIC) module > eIF2 Met-tRNA binding factor activity > eIF2-GDP recycling complex (eIF2B) > component eIF2B-alpha

Organism: Setaria italica
Source: MapMan bin assignment (PLAZA 5.0)

Genes assigned to this bin (1):
- Seita.3G359800

Identifier: 17.4.1.2.3.1
Parent bin: Protein biosynthesis > translation initiation > Pre-Initiation Complex (PIC) module > eIF2 Met-tRNA binding factor activity > eIF2-GDP recycling complex (eIF2B)
